Trehalose biosynthesis in Klenkia soli

Class: Glycan biosynthesis. Proteins placed by automatic annotation (unreviewed entries).

Member: trehalose-phosphatase (EC 3.1.3.12). Genes: SAMN05660199_04522 (A0A1H0UIA7)
  alpha,alpha-trehalose 6-phosphate + H2O = alpha,alpha-trehalose + phosphate [RHEA:23420]
Other members. Genes: SAMN05660199_04198 (A0A1H0TNM3)
